Carbohydrate metabolism > starch metabolism > degradation > hydrolysis and phosphorolysis
Lotus japonicus, MapMan bin assignment (PLAZA 5.0)

Identifier: 3.2.3.3
Parent bin: Carbohydrate metabolism > starch metabolism > degradation
Child terms with annotated genes: Carbohydrate metabolism > starch metabolism > degradation > hydrolysis and phosphorolysis > amylase activities (13); Carbohydrate metabolism > starch metabolism > degradation > hydrolysis and phosphorolysis > starch-debranching activities (2); Carbohydrate metabolism > starch metabolism > degradation > hydrolysis and phosphorolysis > plastidial glucanotransferase (DPE1) (1); Carbohydrate metabolism > starch metabolism > degradation > hydrolysis and phosphorolysis > plastidial alpha-glucan phosphorylase (1)

Carbohydrate metabolism > starch metabolism > degradation > hydrolysis and phosphorolysis > amylase activities (13):
- Lj1g0023223
- Lj2g0003595
- Lj2g0005479
- Lj2g0009181
- Lj2g0024947
- Lj3g0010624
- Lj3g0015192
- Lj4g0008551
- Lj4g0022586
- Lj5g0018308
- Lj5g0018957
- Lj5g0026674
- LjContig00389g0014251

Carbohydrate metabolism > starch metabolism > degradation > hydrolysis and phosphorolysis > starch-debranching activities (2):
- Lj1g0013315
- Lj5g0009189

Carbohydrate metabolism > starch metabolism > degradation > hydrolysis and phosphorolysis > plastidial glucanotransferase (DPE1) (1):
Lj1g0008968

Carbohydrate metabolism > starch metabolism > degradation > hydrolysis and phosphorolysis > plastidial alpha-glucan phosphorylase (1):
Lj2g0005477
